Glycogen biosynthesis in Marinobacter excellens LAMA 842

Class: Glycan biosynthesis. Proteins placed by automatic annotation (unreviewed entries).

Member: glucose-1-phosphate adenylyltransferase (EC 2.7.7.27). Genes: glgC (J122_2943, A0A137S749)
  alpha-D-glucose 1-phosphate + ATP + H(+) = ADP-alpha-D-glucose + diphosphate [RHEA:12120]
Member: starch synthase (EC 2.4.1.21). Genes: glgA (J122_2941, A0A137S737)
  [(1->4)-alpha-D-glucosyl](n) + ADP-alpha-D-glucose = [(1->4)-alpha-D-glucosyl](n+1) + ADP + H(+) [RHEA:18189]
Other members. Genes: glgB (J122_2942, A0A137S743)
